One subsystem of EMBL GEMs Prevotella saccharolytica JCM 17484, a genome-scale metabolic model of Prevotella saccharolytica JCM 17484: 6 reactions and 1 gene.
The model file names no subsystems; reactions are grouped by the subsystem or pathway that their identifiers have in BiGG, VMH, KEGG or MetaCyc, so a group may be only a fragment of its pathway.

1. 4 hydroxyphenylacetate 3 monooxygenase FADH2, EC 1.14.14.9
   FADH2 + O2 + 4-Hydroxyphenylacetate -> FAD + H2O + 3-4-Dihydroxyphenylacetate  (cytosol)

2. 3 4 dihydroxyphenylacetate 2 3 dioxygenase, EC 1.13.11.15
   O2 + 3-4-Dihydroxyphenylacetate -> H+ + 2-Hydroxy-5-carboxymethylmuconate-Semialdehyde  (cytosol)

3. 4 carboxy 2 hydroxymuconate 6 semialdehyde dehydrogenase, EC 1.2.1.60
   H2O + NAD+ + 2-Hydroxy-5-carboxymethylmuconate-Semialdehyde -> 2 H+ + NADH + 5-Carboxymethyl-2-hydroxymuconate  (cytosol)

4. 5 carboxy 2 oxohept 3 enedioate decarboxylation
   H+ + 5-Carboxy-2-oxohept-3-enedioate -> CO2 + 2-Hydroxyhepta-2-4-dienedioate  (cytosol)
   Genes: WP_025798769.1

5. 2hh24dd hydratase
   H2O + 2-Hydroxyhepta-2-4-dienedioate -> 4-Hydroxy-2-ketopimelate  (cytosol)

6. 4h2kpi Lyase, EC 4.1.2.52
   4-Hydroxy-2-ketopimelate -> Pyruvate + Succinic semialdehyde  (cytosol)

Subsystem: 4 hydroxyphenylacetate catabolism